2-deoxy-D-ribose 1-phosphate degradation in Psychrobacillus insolitus

Class: Carbohydrate degradation. Proteins placed by automatic annotation (unreviewed entries).

Sub-pathway: D-glyceraldehyde 3-phosphate and acetaldehyde from 2-deoxy-alpha-D-ribose 1-phosphate
Step 2 of 2: deoxyribose-phosphate aldolase (EC 4.1.2.4). Genes: deoC (C7437_101278, A0A2W7N9H4)
  2-deoxy-D-ribose 5-phosphate = D-glyceraldehyde 3-phosphate + acetaldehyde [RHEA:12821]
